A KEGG organism pathway
Organism: Leishmania major (Eukaryotes > Protists > Euglenozoa > Kinetoplasts)
Projected from a reference pathway through KEGG orthologs, so not all of it need apply to this organism.

Reaction sequence 1
1) Glycine + Lipoylprotein <=> [Protein]-S8-aminomethyldihydrolipoyllysine + CO2 (R03425, EC 1.4.4.2). Catalysed by glycine cleavage system P protein (glycine dehydrogenase): GCVP (LMJF_26_0030).
2) [Protein]-S8-aminomethyldihydrolipoyllysine + Tetrahydrofolate <=> Dihydrolipoylprotein + 5,10-Methylenetetrahydrofolate + Ammonia (R04125, EC 2.1.2.10). Catalysed by glycine cleavage system T protein (aminomethyltransferase): GCVT-2 (LMJF_36_3810), GCVT1 (LMJF_36_3800).
3) Dihydrolipoylprotein => Lipoylprotein. Dihydrolipoylprotein + NAD+ <=> Lipoylprotein + NADH + H+ (R03815, EC 1.8.1.4). Catalysed by dihydrolipoyl dehydrogenase: LMJF_31_2650, GCVL-2 (LMJF_32_3310), LMJF_31_2640, GCVL-1 (LMJF_29_1830).
4) From the substrate of step 2: Glycine + Tetrahydrofolate => Ammonia + 5,10-Methylenetetrahydrofolate. Glycine + Tetrahydrofolate + NAD+ <=> 5,10-Methylenetetrahydrofolate + Ammonia + CO2 + NADH + H+ (R01221, EC 1.4.1.27). Catalysed by glycine cleavage system P protein (glycine dehydrogenase): GCVP; dihydrolipoyl dehydrogenase: LMJF_31_2650, GCVL-2, LMJF_31_2640, GCVL-1; glycine cleavage system T protein (aminomethyltransferase): GCVT-2, GCVT1; glycine cleavage system H protein: GCVH (LMJF_35_4720).

Reaction sequence 2 (genes listed for only part of it)
1) L-Aspartate => 4-Phospho-L-aspartate. Reaction R00480. No gene is listed for this step.
2) 4-Phospho-L-aspartate => L-Aspartate 4-semialdehyde. Reaction R02291. No gene is listed for this step.
3) L-Aspartate 4-semialdehyde <=> L-Homoserine. L-Homoserine + NAD+ <=> L-Aspartate 4-semialdehyde + NADH + H+ (R01773, EC 1.1.1.3). Catalysed by homoserine dehydrogenase: LMJF_07_0260. Alternatively: L-Homoserine + NADP+ <=> L-Aspartate 4-semialdehyde + NADPH + H+ (R01775, EC 1.1.1.3). Catalysed by homoserine dehydrogenase: LMJF_07_0260.
4) L-Homoserine => O-Phospho-L-homoserine. ATP + L-Homoserine <=> ADP + O-Phospho-L-homoserine (R01771, EC 2.7.1.39). Catalysed by homoserine kinase: LMJF_30_3080.
5) O-Phospho-L-homoserine => L-Threonine. O-Phospho-L-homoserine + H2O <=> L-Threonine + Orthophosphate (R01466, EC 4.2.3.1). Catalysed by threonine synthase: LMJF_14_0350.

Further reactions
Glycine <=> L-Serine. 5,10-Methylenetetrahydrofolate + Glycine + H2O <=> Tetrahydrofolate + L-Serine (R00945, EC 2.1.2.1). Catalysed by glycine hydroxymethyltransferase: SHMT-S (LMJF_14_1320), SHMT-L (LMJF_28_2370).
3-Phospho-D-glycerate <=> 3-Phosphonooxypyruvate. 3-Phospho-D-glycerate + NAD+ <=> 3-Phosphonooxypyruvate + NADH + H+ (R01513, EC 1.1.1.95). Catalysed by D-3-phosphoglycerate dehydrogenase / 2-oxoglutarate reductase: LMJF_03_0030.
L-Serine + L-Homocysteine => L-Cystathionine. L-Serine + L-Homocysteine <=> L-Cystathionine + H2O (R01290, EC 4.2.1.22). Catalysed by cystathionine beta-synthase: CYSB (LMJF_17_0250).
L-Threonine <=> Glycine. L-Threonine <=> Glycine + Acetaldehyde (R00751, EC 4.1.2.48). Catalysed by threonine aldolase: LMJF_01_0480.
Glycine <=> L-Allothreonine. L-Allothreonine <=> Glycine + Acetaldehyde (R06171, EC 4.1.2.48). Catalysed by threonine aldolase: LMJF_01_0480.
L-Serine <=> D-Serine (R00589, EC 5.1.1.18). Catalysed by serine racemase: LMJF_06_0730.
L-Serine => L-Cysteine. L-Serine + Hydrogen sulfide <=> L-Cysteine + H2O (R00891, EC 4.2.1.22). Catalysed by cystathionine beta-synthase: CYSB.
2-Phospho-D-glycerate <=> 3-Phospho-D-glycerate (R01518, EC 5.4.2.12). Catalysed by 2,3-bisphosphoglycerate-independent phosphoglycerate mutase: PGAM (LMJF_36_6650).

Name of this pathway: Glycine, serine and threonine metabolism - Leishmania major
KEGG pathway lma00260
Class: Metabolism > Amino acid metabolism

Serine is derived from 3-phospho-D-glycerate, an intermediate of glycolysis, and glycine is derived from serine. Threonine is an essential amino acid, which animals cannot synthesize. In bacteria and plants, threonine is derived from aspartate.

Modules complete in this genome
Glycine cleavage system (M00621)
